Organism: Protaetiibacter intestinalis. Proteins placed by automatic annotation (unreviewed entries).

Sub-pathway: UDP-N-acetyl-alpha-D-glucosamine from N-acetyl-alpha-D-glucosamine 1-phosphate
Step 1 of 1: UDP-N-acetylglucosamine diphosphorylase (EC 2.7.7.23); glucosamine-1-phosphate N-acetyltransferase (EC 2.3.1.157). Genes: glmU (D7I47_02180, A0A387B5Y5)
  N-acetyl-alpha-D-glucosamine 1-phosphate + UTP + H(+) = UDP-N-acetyl-alpha-D-glucosamine + diphosphate [RHEA:13509]
  alpha-D-glucosamine 1-phosphate + acetyl-CoA = N-acetyl-alpha-D-glucosamine 1-phosphate + CoA + H(+) [RHEA:13725]

Pathway: UDP-N-acetyl-alpha-D-glucosamine biosynthesis (nucleotide-sugar biosynthesis) in Protaetiibacter intestinalis.
